Pantothenate and CoA biosynthesis in Bipolaris sorokiniana
Subsystem of Bipolaris sorokiniana Step 82 post secure gene annotations (JorgeAEP/JorgeEspejel_MasterThesis), a genome-scale metabolic model of Bipolaris sorokiniana. It holds 20 reactions and 34 genes.

- L-Aspartate ⇌ CO2 + beta-Alanine in the cytosol. L-aspartate 1-carboxy-lyase (beta-alanine-forming) (EC 4.1.1.11, 4.1.1.15), encoded by COCSADRAFT_134319 or COCSADRAFT_343244. Rhea 19500; KEGG R00489; MetaNetX MNXR96077. Included by getKEGGModelForOrganism (using HMMs)
- H2O + NAD+ + 3-Aminopropanal ⇌ NADH + H+ + beta-Alanine in the cytosol. 3-aminopropanal:NAD+ oxidoreductase (EC 1.2.1.3, 1.2.1.5, 1.2.1.19), encoded by COCSADRAFT_28936 or COCSADRAFT_159481 or COCSADRAFT_183174 or COCSADRAFT_131194 or COCSADRAFT_39894 or COCSADRAFT_126205 or COCSADRAFT_106262 or COCSADRAFT_151909 or COCSADRAFT_351678 or COCSADRAFT_32828. Rhea 30698; KEGG R00904; MetaNetX MNXR152952. Included by getKEGGModelForOrganism (using HMMs)
- ATP + beta-Alanine + (R)-Pantoate ⇌ Diphosphate + AMP + Pantothenate in the cytosol. (R)-pantoate:beta-alanine ligase (AMP-forming) (EC 6.3.2.1), encoded by COCSADRAFT_166374. Rhea 10915; KEGG R02473; MetaNetX MNXR102345. Included by getKEGGModelForOrganism (using HMMs)
- ATP + Pantothenate ⇌ ADP + D-4'-Phosphopantothenate in the cytosol. ATP:pantothenate 4'-phosphotransferase (EC 2.7.1.33), encoded by COCSADRAFT_98048. Rhea 16376; KEGG R03018; MetaNetX MNXR103050. Included by getKEGGModelForOrganism (using HMMs)
- ATP + L-Cysteine + D-4'-Phosphopantothenate ⇌ Diphosphate + AMP + (R)-4'-Phosphopantothenoyl-L-cysteine in the cytosol. (R)-4'-phosphopantothenate:L-cysteine ligase (ATP-utilizing) (EC 6.3.2.51), encoded by COCSADRAFT_306199. Rhea 25159; KEGG R04230; MetaNetX MNXR103120. Included by getKEGGModelForOrganism (using HMMs)
- (R)-4'-Phosphopantothenoyl-L-cysteine ⇌ CO2 + Pantetheine 4'-phosphate in the cytosol. N-[(R)-4'-phosphopantothenoyl]-L-cysteine carboxy-lyase (EC 4.1.1.36), encoded by COCSADRAFT_40451. Rhea 16796; KEGG R03269; MetaNetX MNXR103098. Included by getKEGGModelForOrganism (using HMMs)
- ATP + Pantetheine ⇌ ADP + Pantetheine 4'-phosphate in the cytosol. ATP:pantothenate 4'-phosphotransferase (EC 2.7.1.33, 2.7.1.34), encoded by COCSADRAFT_98048. Rhea 22475; KEGG R02971; MetaNetX MNXR95885. Included by getKEGGModelForOrganism (using HMMs)
- ATP + Pantetheine 4'-phosphate ⇌ Diphosphate + Dephospho-CoA in the cytosol. ATP:pantetheine-4'-phosphate adenylyltransferase (EC 2.7.7.3), encoded by COCSADRAFT_35456. Rhea 19804; KEGG R03035; MetaNetX MNXR190696. Included by getKEGGModelForOrganism (using HMMs)
- ATP + Dephospho-CoA ⇌ ADP + CoA in the cytosol. ATP:dephospho-CoA 3'-phosphotransferase (EC 2.7.1.24), encoded by COCSADRAFT_288728 or COCSADRAFT_35456. Rhea 18248; KEGG R00130; MetaNetX MNXR190944. Included by getKEGGModelForOrganism (using HMMs)
- H2O + Dephospho-CoA ⇌ AMP + Pantetheine 4'-phosphate in the cytosol. dephospho-CoA nucleotidohydrolase (EC 3.6.1.9), encoded by COCSADRAFT_120120. KEGG R03036; MetaNetX MNXR190946. Included by getKEGGModelForOrganism (using HMMs)
- 2-Oxoglutarate + L-Valine ⇌ L-Glutamate + 3-Methyl-2-oxobutanoic acid in the cytosol. L-valine:2-oxoglutarate aminotransferase (EC 2.6.1.6, 2.6.1.42), encoded by COCSADRAFT_122992 or COCSADRAFT_247825. Rhea 24816; KEGG R01214; MetaNetX MNXR96230. Included by getKEGGModelForOrganism (using HMMs)
- H2O + 3-Methyl-2-oxobutanoic acid + 5,10-Methylenetetrahydrofolate ⇌ Tetrahydrofolate + 2-Dehydropantoate in the cytosol. 5,10-methylenetetrahydrofolate:3-methyl-2-oxobutanoate hydroxymethyltransferase (EC 2.1.2.11), encoded by COCSADRAFT_271313. Rhea 11827; KEGG R01226; MetaNetX MNXR188445. Included by getKEGGModelForOrganism (using HMMs)
- NADP+ + (R)-Pantoate ⇌ NADPH + H+ + 2-Dehydropantoate in the cytosol. (R)-pantoate:NADP+ 2-oxidoreductase (EC 1.1.1.169), encoded by COCSADRAFT_113867. Rhea 16236; KEGG R02472; MetaNetX MNXR97779. Included by getKEGGModelForOrganism (using HMMs)
- (R)-2,3-Dihydroxy-3-methylbutanoate ⇌ H2O + 3-Methyl-2-oxobutanoic acid in the cytosol. (R)-2,3-dihydroxy-3-methylbutanoate hydro-lyase (EC 4.2.1.9), encoded by COCSADRAFT_182040 or COCSADRAFT_36661. Rhea 24812; KEGG R04441; MetaNetX MNXR97358. Included by getKEGGModelForOrganism (using HMMs)
- CoA + Apo-[acyl-carrier protein] ⇌ Adenosine 3',5'-bisphosphate + Acyl-carrier protein in the cytosol. CoA:apo-[acyl-carrier-protein] pantetheinephosphotransferase (EC 2.7.8.7, 2.7.8.-), encoded by COCSADRAFT_198885 or COCSADRAFT_90691. Rhea 12071; KEGG R01625; MetaNetX MNXR147384. Included by getKEGGModelForOrganism (using HMMs)
- H2O + 5,6-Dihydrouracil ⇌ 3-Ureidopropionate in the cytosol. 5,6-dihydrouracil amidohydrolase (EC 3.5.2.2), encoded by COCSADRAFT_256308. Rhea 16124; KEGG R02269; MetaNetX MNXR97432. Included by getKEGGModelForOrganism (using HMMs)
- ATP + N-((R)-Pantothenoyl)-L-cysteine → ADP + (R)-4'-Phosphopantothenoyl-L-cysteine in the cytosol. ATP:pantothenate 4'-phosphotransferase (EC 2.7.1.33), encoded by COCSADRAFT_98048. KEGG R04391; MetaNetX MNXR95866. Included by getKEGGModelForOrganism (using HMMs)
- NADP+ + (R)-2,3-Dihydroxy-3-methylbutanoate ⇌ NADPH + H+ + (S)-2-Acetolactate in the cytosol. (R)-2,3-dihydroxy-3-methylbutanoate:NADP+ oxidoreductase (isomerizing) (EC 1.1.1.86, 1.1.1.383), encoded by COCSADRAFT_108543. Rhea 22071; KEGG R04439; MetaNetX MNXR173045. Included by getKEGGModelForOrganism (using HMMs)
- CO2 + (S)-2-Acetolactate ⇌ 2 Pyruvate in the cytosol. pyruvate:pyruvate acetaldehydetransferase (decarboxylating); (EC 2.2.1.6), encoded by COCSADRAFT_202560 or COCSADRAFT_40517. Rhea 25252; KEGG R00226; MetaNetX MNXR146819. Included by getKEGGModelForOrganism (using HMMs)
- H2O + Oxygen + Spermine ⇌ Hydrogen peroxide + Spermidine + 3-Aminopropanal in the cytosol. spermidine:oxygen oxidoreductase (spermidine-forming) (EC 1.5.3.16, 1.5.3.17), encoded by COCSADRAFT_145084 or COCSADRAFT_117097 or COCSADRAFT_125360. Rhea 25807; KEGG R09076; MetaNetX MNXR146094. Included by getKEGGModelForOrganism (using HMMs)